RNA processing > pre-mRNA splicing > intron-lariat-RNA degrading > intron-lariat-RNA degrading enzyme (DBR1)
Oryza sativa Kitaake, MapMan bin assignment (PLAZA 5.0)

Identifier: 16.2.8.1
Parent bin: RNA processing > pre-mRNA splicing > intron-lariat-RNA degrading

Genes assigned to this bin (1):
- OsKitaake03g321400
